Butanoate metabolism - Nasonia vitripennis (jewel wasp)
KEGG pathway nvi00650
Organism: Nasonia vitripennis (jewel wasp) (Eukaryotes > Animals > Insects > Hymenoptera)
The steps and any description are KEGG's general ones. This genome's genes are matched to them by orthology.
Class: Metabolism > Carbohydrate metabolism

## GABA (gamma-Aminobutyrate) shunt (module M00027, complete in this genome)
Step 1: L-Glutamate => 4-Aminobutanoate. L-Glutamate <=> 4-Aminobutanoate + CO2 (R00261, EC 4.1.1.15). Catalysed by glutamate decarboxylase: Gad1 (107981196).
Step 2: 4-Aminobutanoate <=> Succinate semialdehyde. 4-Aminobutanoate + 2-Oxoglutarate <=> Succinate semialdehyde + L-Glutamate (R01648, EC 2.6.1.19). Catalysed by 4-aminobutyrate aminotransferase / (S)-3-amino-2-methylpropionate transaminase: Gabat (100121289).
Step 3: Succinate semialdehyde => Succinate. Succinate semialdehyde + NAD+ + H2O <=> Succinate + NADH + H+ (R00713, EC 1.2.1.24). Catalysed by succinate-semialdehyde dehydrogenase: Ssadh (100117954).

## Ketone body biosynthesis, acetyl-CoA => acetoacetate/3-hydroxybutyrate/acetone (module M00088, partly present)
Step 1: Acetyl-CoA <=> Acetoacetyl-CoA. 2 Acetyl-CoA <=> CoA + Acetoacetyl-CoA (R00238, EC 2.3.1.9). Catalysed by acetyl-CoA C-acetyltransferase: Acat1 (100117970), Acat2 (100123392).
Step 2: Acetoacetyl-CoA + Acetyl-CoA => (S)-3-Hydroxy-3-methylglutaryl-CoA. (S)-3-Hydroxy-3-methylglutaryl-CoA + CoA <=> Acetyl-CoA + H2O + Acetoacetyl-CoA (R01978, EC 2.3.3.10). Catalysed by hydroxymethylglutaryl-CoA synthase: Hmgs (100116401).
Step 3: (S)-3-Hydroxy-3-methylglutaryl-CoA => Acetoacetate + Acetyl-CoA. (S)-3-Hydroxy-3-methylglutaryl-CoA <=> Acetyl-CoA + Acetoacetate (R01360, EC 4.1.3.4). Catalysed by hydroxymethylglutaryl-CoA lyase: Hmgcl (100120133).
Step 4: Acetoacetate <=> (R)-3-Hydroxybutanoate. Reaction R01361. No gene is listed for this step.
Step 5: From the product of step 3: Acetoacetate => Acetone. Reaction R01366. No gene is listed for this step.

## Further reactions
  Acetoacetate <=> Acetoacetyl-CoA. Succinyl-CoA + Acetoacetate <=> Succinate + Acetoacetyl-CoA (R00410, EC 2.8.3.5). Catalysed by 3-oxoacid CoA-transferase: SCOT (100122534).
  Butanoyl-CoA => Crotonoyl-CoA. Butanoyl-CoA + FAD <=> FADH2 + Crotonoyl-CoA (R01175, EC 1.3.8.1). Catalysed by butyryl-CoA dehydrogenase: Arc42 (100123507).
  Crotonoyl-CoA <=> (S)-3-Hydroxybutanoyl-CoA. (S)-3-Hydroxybutanoyl-CoA <=> Crotonoyl-CoA + H2O (R03026, EC 4.2.1.17). Catalysed by enoyl-CoA hydratase: Echs1 (100121569); enoyl-CoA hydratase / long-chain 3-hydroxyacyl-CoA dehydrogenase: Mtpalpha (100121740).
  2-Oxoglutarate => 2-Hydroxyglutarate. 2-Hydroxyglutarate + FAD <=> 2-Oxoglutarate + FADH2 (R03534, EC 1.1.99.2). Catalysed by 2-hydroxyglutarate dehydrogenase: L2HGDH (100115746).

## Modules complete in this genome
  GABA (gamma-Aminobutyrate) shunt (M00027)
